# Protein modification > phosphorylation > protein serine/threonine phosphatase superfamily > PPP Fe-Zn-dependent phosphatase families > PP4-class phosphatase complex

Organism: Spirodela polyrhiza
Source: MapMan bin assignment (PLAZA 5.0)

Protein modification > phosphorylation > protein serine/threonine phosphatase superfamily > PPP Fe-Zn-dependent phosphatase families > PP4-class phosphatase complex > catalytic component PP4c (1):
- Spipo12G0029600

Protein modification > phosphorylation > protein serine/threonine phosphatase superfamily > PPP Fe-Zn-dependent phosphatase families > PP4-class phosphatase complex > regulatory component PP4R2L (1):
Spipo3G0039100

Protein modification > phosphorylation > protein serine/threonine phosphatase superfamily > PPP Fe-Zn-dependent phosphatase families > PP4-class phosphatase complex > regulatory component PP4R3 (1):
Spipo31G0013400

Identifier: 18.4.25.1.3
Parent bin: Protein modification > phosphorylation > protein serine/threonine phosphatase superfamily > PPP Fe-Zn-dependent phosphatase families
Child terms with annotated genes: Protein modification > phosphorylation > protein serine/threonine phosphatase superfamily > PPP Fe-Zn-dependent phosphatase families > PP4-class phosphatase complex > catalytic component PP4c (1); Protein modification > phosphorylation > protein serine/threonine phosphatase superfamily > PPP Fe-Zn-dependent phosphatase families > PP4-class phosphatase complex > regulatory component PP4R2L (1); Protein modification > phosphorylation > protein serine/threonine phosphatase superfamily > PPP Fe-Zn-dependent phosphatase families > PP4-class phosphatase complex > regulatory component PP4R3 (1)
